A KEGG organism pathway
Organism: Kushneria marisflavi (Prokaryotes > Bacteria > other Gammaproteobacteria > Kushneria)
Derived from the reference map by orthology, which does not show that the pathway is active here.

Reactions
- Sulfoacetaldehyde => 2-Hydroxyethanesulfonate. Sulfoacetaldehyde + NADPH + H+ <=> 2-Hydroxyethanesulfonate + NADP+ (R02600, EC 1.1.1.313). Catalysed by sulfoacetaldehyde reductase: B9H00_06270.
- L-Glutamate => 2-Oxoglutarate. L-Glutamate + NAD+ + H2O <=> 2-Oxoglutarate + Ammonia + NADH + H+ (R00243, EC 1.4.1.2). Catalysed by glutamate dehydrogenase: B9H00_14395.
- Taurine => 5-L-Glutamyl-taurine. (5-L-Glutamyl)-peptide + Taurine <=> Peptide + 5-L-Glutamyl-taurine (R01687, EC 2.3.2.2). Catalysed by gamma-glutamyltranspeptidase / glutathione hydrolase: B9H00_14885, B9H00_07410.

The pathway described above: Taurine and hypotaurine metabolism - Kushneria marisflavi
KEGG pathway kma00430
Class: Metabolism > Metabolism of other amino acids
